Organism: Triticum dicoccoides
Source: MapMan bin assignment (PLAZA 5.0)

Genes assigned to this bin (2):
- LOC119328606 (sulfite oxidase-like)
- LOC119335974 (sulfite oxidase-like)

MapMan bin: Nutrient uptake > sulfur assimilation > sulfite detoxification > sulfite oxidase
Identifier: 25.2.2.1
Parent bin: Nutrient uptake > sulfur assimilation > sulfite detoxification
